A KEGG organism pathway
Organism: Komagataeibacter nataicola (Prokaryotes > Bacteria > Alphaproteobacteria > Komagataeibacter)
The steps and any description are KEGG's general ones. This genome's genes are matched to them by orthology.

[Reaction sequence 1]
Step 1: L-Aspartate => Iminoaspartate. L-Aspartate + Oxygen <=> Iminoaspartate + Hydrogen peroxide (R00481, EC 1.4.3.16). Catalysed by L-aspartate oxidase: B0W47_00170.
Step 2: Iminoaspartate => Quinolinate. Quinolinate + 2 H2O + Orthophosphate <=> Iminoaspartate + Glycerone phosphate (R04292, EC 2.5.1.72). Catalysed by quinolinate synthase: B0W47_00165.
Step 3: Quinolinate => Nicotinate D-ribonucleotide. Nicotinate D-ribonucleotide + Diphosphate + CO2 <=> Quinolinate + 5-Phospho-alpha-D-ribose 1-diphosphate (R03348, EC 2.4.2.19). Catalysed by nicotinate-nucleotide pyrophosphorylase (carboxylating): B0W47_00175.
Step 4: Nicotinate D-ribonucleotide <=> Deamino-NAD+. ATP + Nicotinate D-ribonucleotide <=> Diphosphate + Deamino-NAD+ (R03005, EC 2.7.7.18). Catalysed by nicotinate-nucleotide adenylyltransferase: B0W47_11640.
Step 5: Deamino-NAD+ => NAD+. ATP + Deamino-NAD+ + L-Glutamine + H2O <=> AMP + Diphosphate + NAD+ + L-Glutamate (R00257, EC 6.3.5.1). Catalysed by NAD+ synthase (glutamine-hydrolysing): B0W47_11505.

[Further reactions]
* Succinate semialdehyde => Succinate. Succinate semialdehyde + NAD+ + H2O <=> Succinate + NADH + H+ (R00713, EC 1.2.1.16). Catalysed by succinate-semialdehyde dehydrogenase / glutarate-semialdehyde dehydrogenase: gabD (B0W47_06370), B0W47_15675, B0W47_15780, B0W47_16415, B0W47_01320, B0W47_11055, gabD (B0W47_00195).
* Succinate semialdehyde => Succinate. Succinate semialdehyde + NADP+ + H2O <=> Succinate + NADPH + H+ (R00714, EC 1.2.1.16, 1.2.1.79). Catalysed by succinate-semialdehyde dehydrogenase / glutarate-semialdehyde dehydrogenase: gabD, B0W47_15675, B0W47_15780, B0W47_16415, B0W47_01320, B0W47_11055.
* Nicotinate D-ribonucleotide <=> Nicotinate. Nicotinate D-ribonucleotide + Diphosphate + ADP + Orthophosphate <=> Nicotinate + 5-Phospho-alpha-D-ribose 1-diphosphate + ATP + H2O + H+ (R01724, EC 6.3.4.21). Catalysed by nicotinate phosphoribosyltransferase: B0W47_12770.
* Deamino-NAD+ => Nicotinate D-ribonucleotide. Deamino-NAD+ + H2O <=> AMP + Nicotinate D-ribonucleotide (R03004, EC 3.6.1.9). Catalysed by nucleoside triphosphate diphosphatase: B0W47_12575.
* NAD+ => Nicotinamide D-ribonucleotide. NAD+ + H2O <=> AMP + Nicotinamide D-ribonucleotide (R00103, EC 3.6.1.9). Catalysed by nucleoside triphosphate diphosphatase: B0W47_12575.
* Nicotinamide D-ribonucleotide <=> NAD+. ATP + Nicotinamide D-ribonucleotide <=> Diphosphate + NAD+ (R00137, EC 2.7.7.18). Catalysed by nicotinate-nucleotide adenylyltransferase: B0W47_11640.
* NAD+ => NADP+. ATP + NAD+ <=> ADP + NADP+ (R00104, EC 2.7.1.23). Catalysed by NAD+ kinase: B0W47_08725.
* NAD+ => Nicotinamide. NAD+ + Histone N6-acetyl-L-lysine + H2O <=> Nicotinamide + Histone-L-lysine + O-Acetyl-ADP-ribose + H+ (R10633, EC 2.3.1.286). Catalysed by NAD-dependent protein deacetylase/lipoamidase: B0W47_13400.
* NAD+ => Nicotinamide. NAD+ + Protein N6-acetyl-L-lysine + H2O <=> Nicotinamide + Protein lysine + O-Acetyl-ADP-ribose + H+ (R10634, EC 2.3.1.286). Catalysed by NAD-dependent protein deacetylase/lipoamidase: B0W47_13400.
* Nicotinamide D-ribonucleotide => Nicotinate D-ribonucleotide. Nicotinamide D-ribonucleotide + H2O <=> Nicotinate D-ribonucleotide + Ammonia (R02322, EC 3.5.1.42). Catalysed by nicotinamide-nucleotide amidase: B0W47_03350.

Name of this pathway: Nicotinate and nicotinamide metabolism - Komagataeibacter nataicola
KEGG pathway kna00760
Class: Metabolism > Metabolism of cofactors and vitamins

[Modules complete in this genome]
* NAD biosynthesis, aspartate => quinolinate => NAD (M00115)
